2763671.3 (emmamglass/ProbioticsAndWomensHealth): Valine, leucine and isoleucine degradation
Organism: Jingyaoa shaoxingensis
11 reactions and 7 genes.
The model file names no subsystems; reactions are grouped by the subsystem or pathway that their identifiers have in BiGG, VMH, KEGG or MetaCyc, so a group may be only a fragment of its pathway.
The model names genes by KEGG entries, such as blab:EYS05_02130. These are probably homologs, not this organism's own genes.

- 3-Oxo-2-methylpropanoate + H2O + NAD <-> Methylmalonate + NADH + 2 H+ in the cytosol. (S)-Methylmalonate semialdehyde:NAD+ oxidoreductase (EC 1.2.1.3), encoded by blab:EYS05_02130.
- Isovaleryl-CoA + FAD <-> Dimethylacryloyl-CoA + FADH2 in the cytosol. Isovaleryl-Coa Dehydrogenase (EC 1.3.8.4, 1.3.99.10, 1.3.99.3), encoded by psyt:DSAG12_01122 or dalk:DSCA_58830.
- L-methylmalonyl-CoA <-> Succinyl-CoA in the cytosol. (R)-Methylmalonyl-Coa Coa-Carbonylmutase (EC 5.4.99.2), encoded by lis:LIL_20263.
- 2-Oxoglutarate + L-Valine <-> L-Glutamate + 3-Methyl-2-oxobutanoate in the cytosol. Valine Transaminase (EC 2.6.1.42, 2.6.1.6), encoded by bprl:CL2_08340.
- L-Isoleucine + 2-Oxoglutarate <-> L-Glutamate + 3MOP in the cytosol. Isoleucine Transaminase (EC 2.6.1.42), encoded by bprl:CL2_08340.
- L-Leucine + 2-Oxoglutarate <-> L-Glutamate + 4MOP in the cytosol. BRANCHED-CHAINAMINOTRANSFERLEU-RXN (EC 2.6.1.42, 2.6.1.6, 2.6.1.67), encoded by bprl:CL2_08340.
- 4MOP + TPP + H+ <-> 3-Methyl-1-hydroxybutyl-TPP + CO2 in the cytosol. 3-methyl-2-oxobutanoate dehydrogenase, 4-Methyl-2-oxopentanoate transforming (EC 1.2.4.4), encoded by vbl:L21SP4_02476.
- TPP + H+ + 3MOP <-> 2-Methyl-1-hydroxybutyl-TPP + CO2 in the cytosol. 3-methyl-2-oxobutanoate dehydrogenase, 3-Methyl-2-oxopentanoate transforming (EC 1.2.4.4), encoded by vbl:L21SP4_02476.
- TPP + H+ + 3-Methyl-2-oxobutanoate <-> CO2 + 2-Methyl-1-hydroxypropyl-TPP in the cytosol. 3-methyl-2-oxobutanoate dehydrogenase (EC 1.2.4.4), encoded by vbl:L21SP4_02476.
- 2-Methyl-1-hydroxypropyl-TPP + Lipoamide <-> TPP + S-(2-Methylpropionyl)-dihydrolipoamide in the cytosol. 3-methyl-2-oxobutanoate dehydrogenase, 2-Methyl-1-hydroxypropyl-ThPP transforming (EC 1.2.4.4), encoded by vbl:L21SP4_02476.
- ATP + Propionyl-CoA + H2CO3 -> D-methylmalonyl-CoA + ADP + Phosphate + H+ in the cytosol. Propionyl-Coa Carboxylase (EC 6.4.1.3), encoded by lby:Lbys_1917.